Cul9
Organism: Rattus norvegicus (translated from human by orthology)
Evidence: text mining, prediction, high-throughput screens or automatic expansion of pathway diagrams; not curated as such by hand
Identifier: A0A0G2K652

Text-mined or predicted regulation:
- Transcription factors without a cited paper, each regulates transcription of Cul9: A0A8I5ZMQ8, Egr1, Ets1, Hnf4a [PAZAR, DoRothEA confidence D]; A6HTZ6 [ENCODE-proximal]; A6JL80, Hes1 [ReMap, DoRothEA confidence D]; Ep300 [ENCODE-distal]